Pathway: Lipopolysaccharide biosynthesis - Engelhardtia mirabilis
KEGG pathway pbap00540
Organism: Engelhardtia mirabilis (Prokaryotes > Bacteria > Planctomycetota > Engelhardtia)
Derived from the reference map by orthology, which does not show that the pathway is active here.
Only part of this genome's gene assignments is listed here.
Class: Metabolism > Glycan biosynthesis and metabolism

Lipopolysaccharide (LPS) is the major component of the outer membrane of Gram-negative bacteria consisting of three domains: a hydrophobic anchor called lipid A, a non-repeating core oligosaccharide (OS) and a repetitive glycan polymer called O-antigen or O-polysaccharide (O-PS). The enzymes for the biosynthesis of lipid A are well conserved among Gram-negative bacterial species. The core OS connecting lipid A with O-antigen is divided into inner and outer parts. Five core types, K-12 and R1-R4, are identified in Escherichia coli, with the common inner part composed of Kdo (ketodeoxyoctulosonic acid) and Hep (heptose) residues and the outer part made of various sugar residues. O-antigen is the most variable part used for serotyping of pathogenic Escherichia coli, where about 170 types are known. All three domains are involved in toxicity, pathogenicity, antimicrobial resistance and other activities.

KDO2-lipid A biosynthesis, Raetz pathway, LpxL-LpxM type (module M00060, partly present)
1. UDP-N-acetyl-alpha-D-glucosamine => UDP-3-O-(3-hydroxytetradecanoyl)-N-acetylglucosamine. (3R)-3-Hydroxytetradecanoyl-[acyl-carrier protein] + UDP-N-acetyl-alpha-D-glucosamine <=> Acyl-carrier protein + UDP-3-O-(3-hydroxytetradecanoyl)-N-acetylglucosamine (R04567, EC 2.3.1.129). Catalysed by UDP-N-acetylglucosamine acyltransferase: lpxA (Pla133_40000).
2. UDP-3-O-(3-hydroxytetradecanoyl)-N-acetylglucosamine => UDP-3-O-(3-hydroxytetradecanoyl)-D-glucosamine. UDP-3-O-(3-hydroxytetradecanoyl)-N-acetylglucosamine + H2O <=> UDP-3-O-(3-hydroxytetradecanoyl)-D-glucosamine + Acetate (R04587, EC 3.5.1.108). Catalysed by UDP-3-O-[3-hydroxymyristoyl] N-acetylglucosamine deacetylase / 3-hydroxyacyl-[acyl-carrier-protein] dehydratase: lpxC (Pla133_40010).
3. UDP-3-O-(3-hydroxytetradecanoyl)-D-glucosamine => UDP-2,3-bis(3-hydroxytetradecanoyl)glucosamine. UDP-3-O-(3-hydroxytetradecanoyl)-D-glucosamine + (3R)-3-Hydroxytetradecanoyl-[acyl-carrier protein] <=> UDP-2,3-bis(3-hydroxytetradecanoyl)glucosamine + Acyl-carrier protein (R04550, EC 2.3.1.191). Catalysed by UDP-3-O-[3-hydroxymyristoyl] glucosamine N-acyltransferase: lpxD (Pla133_40020).
4. UDP-2,3-bis(3-hydroxytetradecanoyl)glucosamine => Lipid X. UDP-2,3-bis(3-hydroxytetradecanoyl)glucosamine + H2O <=> UMP + Lipid X (R04549, EC 3.6.1.54). Catalysed by UDP-2,3-diacylglucosamine hydrolase: lpxH (Pla133_25290).
5. UDP-2,3-bis(3-hydroxytetradecanoyl)glucosamine + Lipid X => Lipid A disaccharide. Reaction R04606.
6. Lipid A disaccharide => 2,3,2'3'-Tetrakis(3-hydroxytetradecanoyl)-D-glucosaminyl-1,6-beta-D-glucosamine 1,4'-bisphosphate. ATP + Lipid A disaccharide <=> ADP + 2,3,2'3'-Tetrakis(3-hydroxytetradecanoyl)-D-glucosaminyl-1,6-beta-D-glucosamine 1,4'-bisphosphate (R04657, EC 2.7.1.130). Catalysed by tetraacyldisaccharide 4'-kinase: lpxK (Pla133_40640).
7. 2,3,2'3'-Tetrakis(3-hydroxytetradecanoyl)-D-glucosaminyl-1,6-beta-D-glucosamine 1,4'-bisphosphate => 3-Deoxy-D-manno-octulosonyl-lipid IV(A). 2,3,2'3'-Tetrakis(3-hydroxytetradecanoyl)-D-glucosaminyl-1,6-beta-D-glucosamine 1,4'-bisphosphate + CMP-3-deoxy-D-manno-octulosonate <=> 3-Deoxy-D-manno-octulosonyl-lipid IV(A) + CMP (R04658, EC 2.4.99.12). Catalysed by 3-deoxy-D-manno-octulosonic-acid transferase: waaA (Pla133_29970).
8. 3-Deoxy-D-manno-octulosonyl-lipid IV(A) => KDO2-lipid IVA. 3-Deoxy-D-manno-octulosonyl-lipid IV(A) + CMP-3-deoxy-D-manno-octulosonate <=> KDO2-lipid IVA + CMP (R05074, EC 2.4.99.13). Catalysed by 3-deoxy-D-manno-octulosonic-acid transferase: waaA.
9. KDO2-lipid IVA => Lauroyl-KDO2-lipid IV(A). Dodecanoyl-[acyl-carrier protein] + KDO2-lipid IVA <=> Lauroyl-KDO2-lipid IV(A) + Acyl-carrier protein (R05146, EC 2.3.1.241). Catalysed by Kdo2-lipid IVA lauroyltransferase/acyltransferase: htrB (Pla133_40630).
10. Lauroyl-KDO2-lipid IV(A) => KDO2-lipid A. Reaction R05075.

Further reactions
* 4'-Dephosphorylated 1-PEtN-KDO-lipid A => H. pylori KDO-lipid A. 4'-Dephosphorylated 1-PEtN-KDO-lipid A + H2O <=> H. pylori KDO-lipid A + (R)-3-(Tetradecanoyloxy)hexadecanoic acid (R12204, EC 3.1.1.-). Catalysed by lipid A 3-O-deacylase: Pla133_30180.
* 3-Deoxy-D-manno-octulosonyl-lipid IV(A) => 4-O-Phospho-alpha-Kdo-(2->6)-lipid IVA. 3-Deoxy-D-manno-octulosonyl-lipid IV(A) + ATP <=> 4-O-Phospho-alpha-Kdo-(2->6)-lipid IVA + ADP (R09767, EC 2.7.1.166). Catalysed by 3-deoxy-D-manno-octulosonic acid kinase: kdkA (Pla133_33480).
* KDO2-lipid A => 3'-O-Deacylated KDO2-lipid A. KDO2-lipid A + H2O <=> 3'-O-Deacylated KDO2-lipid A + (R)-3-(Tetradecanoyloxy)tetradecanoic acid (R12196, EC 3.1.1.-). Catalysed by lipid A 3-O-deacylase: Pla133_30180.
* Octadecanoyl-[acyl-carrier protein] + H. pylori KDO2-lipid IVA <=> Stearoyl-KDO2-lipid IVA + Acyl-carrier protein (R12193, EC 2.3.1.-). Catalysed by Kdo2-lipid IVA lauroyltransferase/acyltransferase: htrB.
* 3-Deoxy-D-manno-octulosonyl-lipid IV(A) + CMP-3-deoxy-D-manno-octulosonate <=> Di[3-deoxy-D-manno-octulosonyl]-lipid IV(A) + CMP (R06285, EC 2.4.99.13). Catalysed by 3-deoxy-D-manno-octulosonic-acid transferase: waaA.

Other genes on the map
* rfaF_3 (Pla133_40290): lipopolysaccharide heptosyltransferase II [K02843; EC 2.4.99.24]
* rfaF_4 (Pla133_40300): lipopolysaccharide heptosyltransferase II [K02843; EC 2.4.99.24]
* rfaP (Pla133_40310): lipopolysaccharide core heptose(I) kinase [K02848; EC 2.7.1.235]
